alanine degradation III

Organism: Solanum tuberosum
Source: PotatoCyc_SGN Gramene table (computationally predicted pathway/genome database)

Reaction steps:
1. L-alanine + 2-oxoglutarate <=> pyruvate + L-glutamate (EC 2.6.1.2; ALANINE-AMINOTRANSFERASE-RXN)
   enzyme: ALANINE AMINOTRANSFERASE, encoded by SGNU287146, SGNU270121, SGNU268996, SGNU268994, SGNU268993, SGNU287147, SGNU277243, SGNU279166, SGNU268995

Genes (9): SGNU287146, SGNU270121, SGNU268996, SGNU268994, SGNU268993, SGNU287147, SGNU277243, SGNU279166, SGNU268995

Identifier: ALANINE-DEG3-PWY
Pathway class: L-alanine Degradation
Evidence in the reference record: computational, experimental
References: PMID 19396236

Summary (from the reference record of this pathway):
Not much was known about alanine metabolism in plants until fairly recently. It has been shown that alanine is produced in large amounts and becomes one of the most abundant amino acids in plant roots under hypoxic conditions, and that alanine concentration decreases after the plants were returned to normal oxygen conditions. It is hypothesized that during hypoxia, alanine production maybe an effective mechanism used by plants to conserve nitrogen and carbon atoms that otherwise would be lost by anaerobic fermentation. Upon return to normal oxygen conditions, alanine degradation releases the stored nitrogen and carbon pools. alanine:oxoglutarate aminotransferase (AOAT) catalyzes a reversible reaction that is involved in both biosynthesis and degradation of alanine. The Arabidopsis genome has a gene family of four AOAT genes. Two of them, AOAT1 and AOAT2 (GGAT1 and GGAT2, respectively) were shown, by in vitro assay using recombinant proteins, have four aminotransferase activities, namely glutamate:glyoxylate aminotransferase, alanine:glyoxylate aminotransferase, glutamate:pyruvate aminotransferase and AOAT. The two recombinant proteins exhibited very similar Km values towards amino acid substrates glutamate and alanine, as well as the oxoacid substrates glyoxylate, pyruvate and 2-oxoglutarate. Among the four enzyme activities, glutamate:glyoxylate aminotransferase and alanine:glyoxylate aminotransferase activities were most drastically reduced in the AOAT1 knock-out plants indicating AOAT1 is primarily involved in photorespiration. In agreement with this, the enzyme is located in peroxisomes. AOAT3 (AlaAT2) is predicted located in the mitochondrion. AOAT4 (AlaAT1) is located in the cytosol. Expression of these genes is induced under hypoxic conditions. Comparison of the AOAT4 knock-out mutants with wild type plants for alanine concentration changes over hypoxic stress and the subsequent recovery indicated that AOAT4 is primarily involved in alanine breakdown during recovery from low oxygen stress. Alanine biosynthesis under hypoxia does not require AOAT4 activity. The in vivo role of AOAT2 and AOAT3 is not clear.
